Complex: Predicted complex CTU2-MYCL
Organism: Homo sapiens
Complex Portal accession: CPX-16763

Components:
MYCL (Protein L-Myc, UniProt P12524)
CTU2 (Cytoplasmic tRNA 2-thiolation protein 2, UniProt Q2VPK5)

hu.MAP: huMAP3_01125.1
Evidence: machine learning method evidence used in automatic assertion (ECO:0008004)